UMP biosynthesis via de novo pathway in Candidatus Sedimenticola endophacoides

Class: Pyrimidine metabolism. Proteins placed by automatic annotation (unreviewed entries).

Sub-pathway: (S)-dihydroorotate from bicarbonate
Step 1 of 3: carbamoyl-phosphate synthase (glutamine-hydrolyzing) (EC 6.3.5.5); glutaminase (EC 3.5.1.2). Genes: carA (B0D84_00385, A0A657PKT4)
  hydrogencarbonate + L-glutamine + 2 ATP + H2O = carbamoyl phosphate + L-glutamate + 2 ADP + phosphate + 2 H(+) [RHEA:18633]
  L-glutamine + H2O = L-glutamate + NH4(+) [RHEA:15889]
Step 1 of 3: carbamoyl-phosphate synthase (glutamine-hydrolyzing) (EC 6.3.5.5); carbamoyl-phosphate synthase (ammonia) (EC 6.3.4.16). Genes: carB (B0D84_01285, A0A657PLU3)
  hydrogencarbonate + L-glutamine + 2 ATP + H2O = carbamoyl phosphate + L-glutamate + 2 ADP + phosphate + 2 H(+) [RHEA:18633]
  hydrogencarbonate + NH4(+) + 2 ATP = carbamoyl phosphate + 2 ADP + phosphate + 2 H(+) [RHEA:18029]
Step 2 of 3: aspartate carbamoyltransferase (EC 2.1.3.2). Genes: B0D84_05995 (A0A657PLH4)
  carbamoyl phosphate + L-aspartate = N-carbamoyl-L-aspartate + phosphate + H(+) [RHEA:20013]
